Starch and sucrose metabolism - Pandoraea fibrosis
KEGG pathway pfib00500
Organism: Pandoraea fibrosis (Prokaryotes > Bacteria > Betaproteobacteria > Pandoraea)
The steps and any description are KEGG's general ones. This genome's genes are matched to them by orthology.
Class: Metabolism > Carbohydrate metabolism

Reactions
  D-Glucose 1-phosphate => UDP-glucose. UTP + D-Glucose 1-phosphate <=> Diphosphate + UDP-glucose (R00289, EC 2.7.7.9). Catalysed by UTP--glucose-1-phosphate uridylyltransferase: galU (PI93_012000).
  D-Glucose 1-phosphate <=> D-Glucose 6-phosphate (R08639, EC 5.4.2.2). Catalysed by phosphomannomutase / phosphoglucomutase: PI93_007130.
  D-Glucose 1-phosphate => CDP-glucose. CTP + D-Glucose 1-phosphate <=> Diphosphate + CDP-glucose (R00956, EC 2.7.7.33). Catalysed by glucose-1-phosphate cytidylyltransferase: rfbF (PI93_023510).
  D-Glucose => D-Glucose 6-phosphate. ATP + D-Glucose <=> ADP + D-Glucose 6-phosphate (R00299, EC 2.7.1.2). Catalysed by glucokinase: PI93_022365.
  alpha,alpha-Trehalose => D-Glucose. alpha,alpha-Trehalose + H2O <=> 2 D-Glucose (R00010, EC 3.2.1.28). Catalysed by alpha,alpha-trehalase: treF (PI93_011500).
  D-Glucose 6-phosphate <=> D-Fructose 6-phosphate (R00771, EC 5.3.1.9). Catalysed by glucose-6-phosphate isomerase: PI93_014245.
  UDP-glucose + D-Glucose 6-phosphate => alpha,alpha'-Trehalose 6-phosphate. UDP-glucose + alpha-D-Glucose 6-phosphate <=> UDP + alpha,alpha'-Trehalose 6-phosphate (R02737, EC 2.4.1.15). Catalysed by trehalose 6-phosphate synthase: otsA (PI93_014385).
  alpha,alpha'-Trehalose 6-phosphate => alpha,alpha-Trehalose. alpha,alpha'-Trehalose 6-phosphate + H2O <=> alpha,alpha-Trehalose + Orthophosphate (R02778, EC 3.1.3.12). Catalysed by trehalose 6-phosphate phosphatase: otsB (PI93_014390).
  Cellobiose => D-Glucose. Cellobiose + H2O <=> 2 D-Glucose (R00306, EC 3.2.1.21). Catalysed by beta-glucosidase: bglX (PI93_003495).
  Cellodextrin => Cellobiose + D-Glucose. Cellodextrin + (n-2) H2O <=> (n-2) D-Glucose + Cellobiose (R02887, EC 3.2.1.21). Catalysed by beta-glucosidase: bglX.
  D-Fructose => D-Fructose 6-phosphate. ATP + D-Fructose <=> ADP + D-Fructose 6-phosphate (R00760, EC 2.7.1.4). Catalysed by fructokinase: PI93_022635.
  UDP-glucose => Cellulose. UDP-glucose + Cellulose <=> UDP + Cellulose (R02889, EC 2.4.1.12). Catalysed by cellulose synthase (UDP-forming): bcsA (PI93_014640).
  beta-D-Glucoside => D-Glucose. beta-D-Glucoside + H2O <=> D-Glucose + ROH (R03527, EC 3.2.1.21). Catalysed by beta-glucosidase: bglX.

Compounds on the reference map, across all species
UDP-glucose; D-Glucose; D-Fructose 6-phosphate; Sucrose; D-Glucose 6-phosphate; D-Fructose; D-Glucose 1-phosphate; Cellobiose; Maltose; Isomaltose; Starch; Dextran; GDP-glucose; ADP-glucose; CDP-glucose; beta-D-Glucose 1-phosphate; alpha,alpha'-Trehalose 6-phosphate; Amylose; Dextrin; Cellulose; beta-D-Glucoside; 1,3-beta-D-Glucan; Cyclomaltodextrin; alpha,alpha-Trehalose; alpha-D-Glucose 1,6-bisphosphate; Levanbiose; Cellodextrin; Maltodextrin; Sucrose 6'-phosphate; Maltose 6'-phosphate; (2,1-beta-D-Fructosyl)n; 6-Phospho-beta-D-glucosyl-(1,4)-D-glucose; 3-Ketosucrose; Levan; 1-alpha-D-[(1->4)-alpha-D-Glucosyl](n-1)-alpha-D-glucopyranoside; Sucrose 6-phosphate; alpha-Maltose 1-phosphate

Related pathways
  Glycolysis / Gluconeogenesis; Mycolic acid biosynthesis; Amino sugar and nucleotide sugar metabolism
